MapMan bin: Protein biosynthesis > organelle machinery > plastidial ribosome > small ribosomal subunit proteome > component psRPS13 or mtRPS13
Species: Panicum hallii
Database: MapMan bin assignment (PLAZA 5.0)
Identifier: 17.7.2.2.13
Parent bin: Protein biosynthesis > organelle machinery > plastidial ribosome > small ribosomal subunit proteome

Genes assigned to this bin (4):
Pahal.4G176200 Pahal.5G371600 Pahal.9G122300 Pahal.J030400
